Pathway: Mismatch repair - Selenomonas sputigena
KEGG pathway ssg03430
Organism: Selenomonas sputigena (Prokaryotes > Bacteria > other Bacillota > Selenomonas)
Projected from a reference pathway through KEGG orthologs, so not all of it need apply to this organism.
Class: Genetic Information Processing > Replication and repair

[Genes]
* Selsp_1100: DNA mismatch repair protein MutS [K03555]
* Selsp_1082: MutS2 family protein [K07456]
* Selsp_1101: DNA mismatch repair protein MutL [K03572]
* Selsp_1139: ATP-dependent DNA helicase PcrA [K03657; EC 5.6.2.4]
* Selsp_1069: Exodeoxyribonuclease 7 large subunit [K03601; EC 3.1.11.6]
* Selsp_1070: Exodeoxyribonuclease 7 small subunit [K03602; EC 3.1.11.6]
* Selsp_0761: single-stranded-DNA-specific exonuclease RecJ [K07462; EC 3.1.-.-]
* Selsp_1347: single-strand binding protein [K03111]
* Selsp_2087: single-strand binding protein [K03111]
* Selsp_1252: DNA polymerase III, alpha subunit [K02337; EC 2.7.7.7]
* Selsp_1098: DNA polymerase III, alpha subunit [K03763; EC 2.7.7.7]
* Selsp_2099: DNA polymerase III alpha subunit [K03763; EC 2.7.7.7]
* Selsp_0003: DNA polymerase III, beta subunit [K02338; EC 2.7.7.7]
* Selsp_0017: DNA polymerase III, subunits gamma and tau [K02343; EC 2.7.7.7]
* Selsp_1180: DNA polymerase III, delta subunit [K02340; EC 2.7.7.7]
* Selsp_1795: AAA ATPase central domain protein [K02341; EC 2.7.7.7]
* Selsp_0842: Exonuclease RNase T and DNA polymerase III [K02342; EC 2.7.7.7]
* Selsp_1140: DNA ligase, NAD-dependent [K01972; EC 6.5.1.2]
* Selsp_0127: DNA adenine methylase [K06223; EC 2.1.1.72]
* Selsp_0625: DNA adenine methylase [K06223; EC 2.1.1.72]
